AMP biosynthesis via de novo pathway in Thalassolituus oleivorans MIL-1

Class: Purine metabolism. Proteins placed by automatic annotation (unreviewed entries).

Sub-pathway: AMP from IMP
Step 1 of 2: adenylosuccinate synthase (EC 6.3.4.4). Genes: purA (TOL_3019, M5E7L5)
  IMP + L-aspartate + GTP = N(6)-(1,2-dicarboxyethyl)-AMP + GDP + phosphate + 2 H(+) [RHEA:15753]
Step 2 of 2: adenylosuccinate lyase (EC 4.3.2.2). Genes: TOL_1898 (M5E481)
  N(6)-(1,2-dicarboxyethyl)-AMP = fumarate + AMP [RHEA:16853]
  (2S)-2-[5-amino-1-(5-phospho-beta-D-ribosyl)imidazole-4-carboxamido]succinate = 5-amino-1-(5-phospho-beta-D-ribosyl)imidazole-4-carboxamide + fumarate [RHEA:23920]
